AGORA2 Erysipelatoclostridium ramosum ERR2221239: Arginine and proline metabolism
Organism: Erysipelatoclostridium ramosum ERR2221239
16 reactions and 20 genes.

reaction | equation | compartment | EC | gene rule | PMID
5-deoxyadenosine nuclosidase | 5-Deoxyadenosine + H2O → 5-deoxyribose + Adenine | cytosol | - | - | -
acetylornithine transaminase | N(2)-acetyl-L-ornithine + 2-Oxoglutarate ⇌ 2-acetamido-5-oxopentanoate + L-glutamate | cytosol | 2.6.1.11 | ERR2221239.contigs.RAST.CDS.2184 | -
glutamate 5-kinase | ATP + L-glutamate → ADP + L-Glutamate 5-phosphate | cytosol | 2.7.2.11 | ERR2221239.contigs.RAST.CDS.3004 | -
Glutamate-5-semialdehyde dehydrogenase, reversible | L-Glutamate 5-phosphate + H+ + NADPH ⇌ L-Glutamate 5-semialdehyde + NADP+ + phosphate | cytosol | 1.2.1.41 | ERR2221239.contigs.RAST.CDS.3005 | -
ornithine transacetylase | N(2)-acetyl-L-ornithine + L-glutamate ⇌ N-acetyl-L-glutamate(2-) + Ornithine | cytosol | 2.3.1.35 | ERR2221239.contigs.RAST.CDS.1179 | -
acetylglutamate kinase | N-acetyl-L-glutamate(2-) + ATP → N-acetyl-L-gamma-glutamyl phosphate(3-) + ADP | cytosol | 2.7.2.8 | ERR2221239.contigs.RAST.CDS.1180 | -
Adenosylmethionine Decarboxylase | S-Adenosyl-L-methionine + H+ → S-Adenosylmethioninamine + CO2 | cytosol | 4.1.1.50 | ERR2221239.contigs.RAST.CDS.1471 | -
arginine decarboxylase | L-arginine + H+ → agmatinium(2+) + CO2 | cytosol | 4.1.1.19 | ERR2221239.contigs.RAST.CDS.1470 | -
agmatinase | agmatinium(2+) + H2O → Putrescine + Urea | cytosol | 3.5.3.11 | ERR2221239.contigs.RAST.CDS.1468 | -
L-Erythro-4-Hydroxyglutamate:2-Oxoglutarate Aminotransferase | 2-Oxoglutarate + erythro-4-hydroxy-L-glutamate(1-) → 4-hydroxy-2-oxoglutarate(2-) + L-glutamate | cytosol | 2.6.1.1 | ERR2221239.contigs.RAST.CDS.576 or ERR2221239.contigs.RAST.CDS.1091 or ERR2221239.contigs.RAST.CDS.427 or ERR2221239.contigs.RAST.CDS.1912 or ERR2221239.contigs.RAST.CDS.3304 or ERR2221239.contigs.RAST.CDS.1798 or ERR2221239.contigs.RAST.CDS.2800 | -
2-dehydro-3-deoxy-phosphogluconate aldolase | 4-hydroxy-2-oxoglutarate(2-) ⇌ glyoxylate + Pyruvate | cytosol | 4.1.2.14 | (ERR2221239.contigs.RAST.CDS.2077 or ERR2221239.contigs.RAST.CDS.1509) and (ERR2221239.contigs.RAST.CDS.1509 or ERR2221239.contigs.RAST.CDS.2077) | -
methylthioadenosine nucleosidase | 5-Methylthioadenosine + H2O → 5-Methylthio-D-ribose + Adenine | cytosol | 3.2.2.16 | ERR2221239.contigs.RAST.CDS.2924 and ERR2221239.contigs.RAST.CDS.2924 | -
L-ProlineNADP+ 5-oxidoreductase | NADP+ + L-proline ⇌ 1-Pyrroline-5-carboxylate + 2 H+ + NADPH | cytosol | 1.5.1.2 | ERR2221239.contigs.RAST.CDS.2300 | -
L-ProlineNAD+ 5-Oxidoreductase | NAD+ + L-proline → 1-Pyrroline-5-carboxylate + 2 H+ + NADH | cytosol | 1.5.1.2, 1.5.99.8 | ERR2221239.contigs.RAST.CDS.2300 | -
Spermidine acetyltransferase | Acetyl-CoA + Spermidine → N(1)-acetylspermidinium(2+) + CoA + H+ | cytosol | 2.3.1.57 | ERR2221239.contigs.RAST.CDS.16 | -
Spermidine acetyltransferase (N8) | Acetyl-CoA + Spermidine → CoA + H+ + N(8)-acetylspermidinium(2+) | cytosol | 2.3.1.57, 2.6.1.29 | ERR2221239.contigs.RAST.CDS.16 | -

Genes: ERR2221239.contigs.RAST.CDS.1180, ERR2221239.contigs.RAST.CDS.2184, ERR2221239.contigs.RAST.CDS.1471, ERR2221239.contigs.RAST.CDS.1468, ERR2221239.contigs.RAST.CDS.1470, ERR2221239.contigs.RAST.CDS.2077, ERR2221239.contigs.RAST.CDS.1509, ERR2221239.contigs.RAST.CDS.576, ERR2221239.contigs.RAST.CDS.1091, ERR2221239.contigs.RAST.CDS.427, ERR2221239.contigs.RAST.CDS.1912, ERR2221239.contigs.RAST.CDS.3304, ERR2221239.contigs.RAST.CDS.1798, ERR2221239.contigs.RAST.CDS.2800, ERR2221239.contigs.RAST.CDS.3005, ERR2221239.contigs.RAST.CDS.3004, ERR2221239.contigs.RAST.CDS.2924, ERR2221239.contigs.RAST.CDS.1179, ERR2221239.contigs.RAST.CDS.2300, ERR2221239.contigs.RAST.CDS.16